A KEGG organism pathway
Organism: Streptomyces halobius (Prokaryotes > Bacteria > Actinomycetota > Streptomyces)
The steps and any description are KEGG's general ones. This genome's genes are matched to them by orthology.
Only part of this genome's gene assignments is listed here.

## Reactions
- CDP-diacylglycerol => Phosphatidylserine. CDP-diacylglycerol + L-Serine <=> CMP + Phosphatidylserine (R01800, EC 2.7.8.8). Catalysed by CDP-diacylglycerol---serine O-phosphatidyltransferase: pssA (K9S39_10795).
- sn-Glycero-3-phosphocholine => sn-Glycerol 3-phosphate + Choline. sn-Glycero-3-phosphocholine + H2O <=> Choline + sn-Glycerol 3-phosphate (R01030, EC 3.1.4.46). Catalysed by glycerophosphoryl diester phosphodiesterase: K9S39_20730, K9S39_33230.
- sn-Glycerol 3-phosphate <=> Glycerone phosphate. sn-Glycerol 3-phosphate + NAD+ <=> Glycerone phosphate + NADH + H+ (R00842, EC 1.1.1.94). Catalysed by glycerol-3-phosphate dehydrogenase (NAD(P)+): K9S39_41510.
- 1-Acyl-sn-glycerol 3-phosphate => Phosphatidate. Phosphatidate + CoA <=> 1-Acyl-sn-glycerol 3-phosphate + Acyl-CoA (R02241, EC 2.3.1.51). Catalysed by 1-acyl-sn-glycerol-3-phosphate acyltransferase: K9S39_32455, K9S39_34235, K9S39_35300.
- Glycerone phosphate => sn-Glycerol 1-phosphate. sn-Glycerol 1-phosphate + NAD+ <=> Glycerone phosphate + NADH + H+ (R05679, EC 1.1.1.261). Catalysed by glycerol-1-phosphate dehydrogenase [NAD(P)+]: K9S39_07960.
- Glycerone phosphate => sn-Glycerol 1-phosphate. sn-Glycerol 1-phosphate + NADP+ <=> Glycerone phosphate + NADPH + H+ (R05680, EC 1.1.1.261). Catalysed by glycerol-1-phosphate dehydrogenase [NAD(P)+]: K9S39_07960.
- sn-Glycerol 3-phosphate <=> Glycerone phosphate. sn-Glycerol 3-phosphate + NADP+ <=> Glycerone phosphate + NADPH + H+ (R00844, EC 1.1.1.94). Catalysed by glycerol-3-phosphate dehydrogenase (NAD(P)+): K9S39_41510.
- sn-Glycero-3-phosphoethanolamine => Ethanolamine + sn-Glycerol 3-phosphate. sn-Glycero-3-phosphoethanolamine + H2O <=> Ethanolamine + sn-Glycerol 3-phosphate (R01470, EC 3.1.4.46). Catalysed by glycerophosphoryl diester phosphodiesterase: K9S39_20730, K9S39_33230.
- CDP-diacylglycerol => Phosphatidylglycerophosphate. CDP-diacylglycerol + sn-Glycerol 3-phosphate <=> CMP + Phosphatidylglycerophosphate (R01801, EC 2.7.8.5). Catalysed by CDP-diacylglycerol---glycerol-3-phosphate 3-phosphatidyltransferase: pgsA (K9S39_13655).

The pathway described above: Glycerophospholipid metabolism - Streptomyces halobius
KEGG pathway shau00564
Class: Metabolism > Lipid metabolism

## Modules complete in this genome
- Phosphatidylethanolamine (PE) biosynthesis, PA => PS => PE (M00093)
